Organism: Actinoplanes teichomyceticus. Proteins placed by automatic annotation (unreviewed entries).

Sub-pathway: 4-amino-2-methyl-5-diphosphomethylpyrimidine from 5-amino-1-(5-phospho-D-ribosyl)imidazole
Step 2 of 3: hydroxymethylpyrimidine kinase (EC 2.7.1.49); phosphooxymethylpyrimidine kinase (EC 2.7.4.7). Genes: FHX34_104155 (A0A561VQH7)
  4-amino-5-hydroxymethyl-2-methylpyrimidine + ATP = 4-amino-2-methyl-5-(phosphooxymethyl)pyrimidine + ADP + H(+) [RHEA:23096]
  4-amino-2-methyl-5-(phosphooxymethyl)pyrimidine + ATP = 4-amino-2-methyl-5-(diphosphooxymethyl)pyrimidine + ADP [RHEA:19893]

Sub-pathway: thiamine phosphate from 4-amino-2-methyl-5-diphosphomethylpyrimidine and 4-methyl-5-(2-phosphoethyl)-thiazole
Step 1 of 1: thiamine phosphate synthase (EC 2.5.1.3). Genes: thiE (FHX34_104160, A0A561VQI9)
  4-methyl-5-(2-phosphooxyethyl)-thiazole + 4-amino-2-methyl-5-(diphosphooxymethyl)pyrimidine + H(+) = thiamine phosphate + diphosphate [RHEA:22328]
  2-(2-carboxy-4-methylthiazol-5-yl)ethyl phosphate + 4-amino-2-methyl-5-(diphosphooxymethyl)pyrimidine + 2 H(+) = thiamine phosphate + CO2 + diphosphate [RHEA:47848]
  2-[(2R,5Z)-2-carboxy-4-methylthiazol-5(2H)-ylidene]ethyl phosphate + 4-amino-2-methyl-5-(diphosphooxymethyl)pyrimidine + 2 H(+) = thiamine phosphate + CO2 + diphosphate [RHEA:47844]

Sub-pathway: thiamine diphosphate from thiamine phosphate
Step 1 of 1: thiamine-phosphate kinase (EC 2.7.4.16). Genes: thiL (FHX34_101404, A0A561WNL3)
  thiamine phosphate + ATP = thiamine diphosphate + ADP [RHEA:15913]

Not placed at a step:
Member: glycine oxidase (EC 1.4.3.19). Genes: FHX34_104159 (A0A561VQK1)
  glycine + O2 + H2O = glyoxylate + H2O2 + NH4(+) [RHEA:11532]
Member: phosphomethylpyrimidine synthase (EC 4.1.99.17). Genes: thiC (FHX34_104154, A0A561VQH1)
  5-amino-1-(5-phospho-beta-D-ribosyl)imidazole + S-adenosyl-L-methionine = 4-amino-2-methyl-5-(phosphooxymethyl)pyrimidine + CO + 5'-deoxyadenosine + formate + L-methionine + 3 H(+) [RHEA:24840]
Member: thiazole synthase (EC 2.8.1.10). Genes: thiG (FHX34_104157, A0A561VQH6)
  [ThiS sulfur-carrier protein]-C-terminal-Gly-aminoethanethioate + 2-iminoacetate + 1-deoxy-D-xylulose 5-phosphate = [ThiS sulfur-carrier protein]-C-terminal Gly-Gly + 2-[(2R,5Z)-2-carboxy-4-methylthiazol-5(2H)-ylidene]ethyl phosphate + 2 H2O + H(+) [RHEA:26297]

Pathway: thiamine diphosphate biosynthesis (cofactor biosynthesis) in Actinoplanes teichomyceticus.
